Organism: Kribbella antibiotica. Proteins placed by automatic annotation (unreviewed entries).

Sub-pathway: D-ribose 5-phosphate from beta-D-ribopyranose
Step 2 of 2: ribokinase (EC 2.7.1.15). Genes: rbsK (E1263_32435, A0A4R4YZG0), rbsK (E1263_14365, A0A4R4ZL53)
  D-ribose + ATP = D-ribose 5-phosphate + ADP + H(+) [RHEA:13697]

Pathway: D-ribose degradation (carbohydrate metabolism) in Kribbella antibiotica.
